# Oxidative phosphorylation - Algoriphagus halophytocola
KEGG pathway ahao00190
Organism: Algoriphagus halophytocola (Prokaryotes > Bacteria > Bacteroidota > Algoriphagus)
The steps and any description are KEGG's general ones. This genome's genes are matched to them by orthology.
Only part of this genome's gene assignments is listed here.
Class: Metabolism > Energy metabolism

[Genes]
- ppk1 (OM944_02045): polyphosphate kinase [K00937; EC 2.7.4.1]
- atpB (OM944_14840): F-type H+-transporting ATPase subunit a [K02108]
- atpE (OM944_14845): F-type H+-transporting ATPase subunit c [K02110]
- atpA (OM944_14860): F-type H+/Na+-transporting ATPase subunit alpha [K02111; EC 7.1.2.2, 7.2.2.1]
- atpD (OM944_14900): F-type H+/Na+-transporting ATPase subunit beta [K02112; EC 7.1.2.2, 7.2.2.1]
- atpH (OM944_14855): F-type H+-transporting ATPase subunit delta [K02113]
- atpC (OM944_14905): F-type H+-transporting ATPase subunit epsilon [K02114]
- atpG (OM944_14865): F-type H+-transporting ATPase subunit gamma [K02115]
- cyoE (OM944_17045): heme o synthase [K02257; EC 2.5.1.141]

[Modules complete in this genome]
- F-type ATPase, prokaryotes and chloroplasts (M00157)
